A KEGG organism pathway
Organism: Rathayibacter festucae (Prokaryotes > Bacteria > Actinomycetota > Rathayibacter)
Projected from a reference pathway through KEGG orthologs, so not all of it need apply to this organism.

Genes:
* C1I64_08160: 30S ribosomal protein S1 [K02945]
* rpsB (C1I64_04930): 30S ribosomal protein S2 [K02967]
* C1I64_00800: 30S ribosomal protein S3 [K02982]
* C1I64_08465: 30S ribosomal protein S4 [K02986]
* C1I64_00850: 30S ribosomal protein S5 [K02988]
* C1I64_16420: 30S ribosomal protein S6 [K02990]
* C1I64_00735: 30S ribosomal protein S7 [K02992]
* C1I64_00835: 30S ribosomal protein S8 [K02994]
* C1I64_00980: 30S ribosomal protein S9 [K02996]
* C1I64_00765: 30S ribosomal protein S10 [K02946]
* C1I64_00945: 30S ribosomal protein S11 [K02948]
* C1I64_00730: 30S ribosomal protein S12 [K02950]
* C1I64_00940: 30S ribosomal protein S13 [K02952]
* C1I64_19125: 30S ribosomal protein S14 [K02954]
* C1I64_09905: 30S ribosomal protein S15 [K02956]
* C1I64_04575: 30S ribosomal protein S16 [K02959]
* C1I64_00815: 30S ribosomal protein S17 [K02961]
* rpsR (C1I64_16430): 30S ribosomal protein S18 [K02963]
* C1I64_00790: 30S ribosomal protein S19 [K02965]
* C1I64_03970: 30S ribosomal protein S20 [K02968]
* C1I64_12165: 50S ribosomal protein L1 [K02863]
* C1I64_00785: 50S ribosomal protein L2 [K02886]
* C1I64_00770: 50S ribosomal protein L3 [K02906]
* C1I64_00775: 50S ribosomal protein L4 [K02926]
* C1I64_00830: 50S ribosomal protein L5 [K02931]
* C1I64_00840: 50S ribosomal protein L6 [K02933]
* C1I64_11985: 50S ribosomal protein L7/L12 [K02935]
* C1I64_16435: 50S ribosomal protein L9 [K02939]
* C1I64_11990: 50S ribosomal protein L10 [K02864]
* rplK (C1I64_12170): 50S ribosomal protein L11 [K02867]
* C1I64_00975: 50S ribosomal protein L13 [K02871]
* C1I64_00820: 50S ribosomal protein L14 [K02874]
* C1I64_00860: 50S ribosomal protein L15 [K02876]
* C1I64_00805: 50S ribosomal protein L16 [K02878]
* C1I64_00955: 50S ribosomal protein L17 [K02879]
* C1I64_00845: 50S ribosomal protein L18 [K02881]
* C1I64_04620: 50S ribosomal protein L19 [K02884]
* C1I64_09665: 50S ribosomal protein L20 [K02887]
* rplU (C1I64_05475): 50S ribosomal protein L21 [K02888]
* C1I64_00795: 50S ribosomal protein L22 [K02890]
* C1I64_00780: 50S ribosomal protein L23 [K02892]
* C1I64_00825: 50S ribosomal protein L24 [K02895]
* C1I64_10930: 50S ribosomal protein L25 [K02897]
* C1I64_05480: 50S ribosomal protein L27 [K02899]
* rpmB (C1I64_19115): 50S ribosomal protein L28 [K02902]
* C1I64_00810: 50S ribosomal protein L29 [K02904]
* C1I64_00855: 50S ribosomal protein L30 [K02907]
* rpmE2 (C1I64_07960): type B 50S ribosomal protein L31 [K02909]
* rpmF (C1I64_04355): 50S ribosomal protein L32 [K02911]
* rpmG (C1I64_19120): 50S ribosomal protein L33 [K02913]
* C1I64_16305: 50S ribosomal protein L34 [K02914]
* C1I64_09670: 50S ribosomal protein L35 [K02916]
* C1I64_14530: 50S ribosomal protein L36 [K02919]
* C1I64_00935: 50S ribosomal protein L36 [K02919]
* C1I64_09575: 16S ribosomal RNA [K01977]
* C1I64_15245: 16S ribosomal RNA [K01977]
* C1I64_09570: 23S ribosomal RNA [K01980]
* C1I64_15240: 23S ribosomal RNA [K01980]
* rrf (C1I64_15235): 5S ribosomal RNA [K01985]
* rrf (C1I64_09565): 5S ribosomal RNA [K01985]

Name of this pathway: Ribosome - Rathayibacter festucae
KEGG pathway rfs03010
Class: Genetic Information Processing > Translation
